# Ascorbate and aldarate metabolism - Mangrovibacter phragmitis
KEGG pathway mphg00053
Organism: Mangrovibacter phragmitis (Prokaryotes > Bacteria > Enterobacteria > Mangrovibacter)
Derived from the reference map by orthology, which does not show that the pathway is active here.
Class: Metabolism > Carbohydrate metabolism

Ascorbate degradation, ascorbate => D-xylulose-5P (module M00550, complete in this genome)
(1) Ascorbate => L-Ascorbate 6-phosphate. Protein N(pi)-phospho-L-histidine + Ascorbate <=> Protein histidine + L-Ascorbate 6-phosphate (R07671, EC 2.7.1.194). Catalysed by ascorbate PTS system EIIA or EIIAB component: MPHASIOC01_002625, MPHASIOC01_004072, MPHASIOC01_004783; ascorbate PTS system EIIB component: MPHASIOC01_002624, MPHASIOC01_004071, MPHASIOC01_004788; ascorbate PTS system EIIC component: MPHASIOC01_002623, MPHASIOC01_004787.
(2) L-Ascorbate 6-phosphate => 3-Dehydro-L-gulonate 6-phosphate. L-Ascorbate 6-phosphate + H2O <=> 3-Dehydro-L-gulonate 6-phosphate (R07677, EC 3.1.1.-). Catalysed by L-ascorbate 6-phosphate lactonase: ulaG (MPHASIOC01_004070).
(3) 3-Dehydro-L-gulonate 6-phosphate => L-Xylulose 5-phosphate. 3-Dehydro-L-gulonate 6-phosphate + H+ <=> L-Xylulose 5-phosphate + CO2 (R07125, EC 4.1.1.85). Catalysed by 3-dehydro-L-gulonate-6-phosphate decarboxylase: ulaD (MPHASIOC01_000122), MPHASIOC01_004074.
(4) L-Xylulose 5-phosphate => L-Ribulose 5-phosphate. L-Ribulose 5-phosphate <=> L-Xylulose 5-phosphate (R03244, EC 5.1.3.22). Catalysed by L-ribulose-5-phosphate 3-epimerase: MPHASIOC01_000121, MPHASIOC01_004068.
(5) L-Ribulose 5-phosphate <=> D-Xylulose 5-phosphate (R05850, EC 5.1.3.4). Catalysed by L-ribulose-5-phosphate 4-epimerase: araD (MPHASIOC01_000120), MPHASIOC01_004073, araD (MPHASIOC01_004544).

UDP-GlcA/GalA biosynthesis, UDP-Glc => UDP-GlcA => UDP-GalA (module M00999, complete in this genome)
(1) UDP-glucose => UDP-glucuronate. UDP-glucose + H2O + 2 NAD+ <=> UDP-glucuronate + 2 NADH + 2 H+ (R00286, EC 1.1.1.22). Catalysed by UDPglucose 6-dehydrogenase: MPHASIOC01_001420.
(2) UDP-glucuronate <=> UDP-D-galacturonate (R01385, EC 5.1.3.6). Catalysed by UDP-glucuronate 4-epimerase: MPHASIOC01_001419.

Further reactions
* L-Gulonate <=> L-Gulono-1,4-lactone. L-Gulono-1,4-lactone + H2O <=> L-Gulonate (R02933, EC 3.1.1.17). Catalysed by gluconolactonase: MPHASIOC01_000132.
* D-Glucarate <=> 5-Dehydro-4-deoxy-D-glucarate. D-Glucarate <=> 5-Dehydro-4-deoxy-D-glucarate + H2O (R02752, EC 4.2.1.40). Catalysed by glucarate dehydratase: gudD (MPHASIOC01_003203).
* 5-Dehydro-4-deoxy-D-glucarate <=> 2-Hydroxy-3-oxopropanoate + Pyruvate. 5-Dehydro-4-deoxy-D-glucarate <=> Pyruvate + 2-Hydroxy-3-oxopropanoate (R02754, EC 4.1.2.20). Catalysed by 2-dehydro-3-deoxyglucarate aldolase: garL (MPHASIOC01_003645).
* 2-Hydroxy-3-oxopropanoate + Pyruvate <=> 2-Dehydro-3-deoxy-D-glucarate (R03277, EC 4.1.2.20). Catalysed by 2-dehydro-3-deoxyglucarate aldolase: garL.
* D-Glucarate <=> 2-Dehydro-3-deoxy-D-glucarate. D-Glucarate <=> 2-Dehydro-3-deoxy-D-glucarate + H2O (R08056, EC 4.2.1.40). Catalysed by glucarate dehydratase: gudD.
* 3-Dehydro-L-gulonate <=> (4R,5S)-4,5,6-Trihydroxy-2,3-dioxohexanoate. 3-Dehydro-L-gulonate + NAD+ <=> (4R,5S)-4,5,6-Trihydroxy-2,3-dioxohexanoate + NADH + H+ (R02637, EC 1.1.1.130). Catalysed by 3-dehydro-L-gulonate 2-dehydrogenase: yiaK (MPHASIOC01_000127).
* 3-Dehydro-L-gulonate <=> (4R,5S)-4,5,6-Trihydroxy-2,3-dioxohexanoate. 3-Dehydro-L-gulonate + NADP+ <=> (4R,5S)-4,5,6-Trihydroxy-2,3-dioxohexanoate + NADPH + H+ (R02639, EC 1.1.1.130). Catalysed by 3-dehydro-L-gulonate 2-dehydrogenase: yiaK.
* D-Galactarate <=> 5-Dehydro-4-deoxy-D-glucarate. D-Galactarate <=> 5-Dehydro-4-deoxy-D-glucarate + H2O (R05608, EC 4.2.1.42). Catalysed by galactarate dehydratase: garD (MPHASIOC01_003647).
* 3-Dehydro-L-gulonate => 3-Dehydro-L-gulonate 6-phosphate. 3-Dehydro-L-gulonate + ATP <=> 3-Dehydro-L-gulonate 6-phosphate + ADP (R07127, EC 2.7.1.53). Catalysed by L-xylulokinase: MPHASIOC01_000123.

Modules complete in this genome
* Ascorbate degradation, ascorbate => D-xylulose-5P (M00550)
* UDP-GlcA/GalA biosynthesis, UDP-Glc => UDP-GlcA => UDP-GalA (M00999)
